# Sulfur metabolism - Methanobrevibacter sp. YE315
KEGG pathway meye00920
Organism: Methanobrevibacter sp. YE315 (Prokaryotes > Archaea > Methanobacteriota > Methanobrevibacter)
Derived from the reference map by orthology, which does not show that the pathway is active here.
Class: Metabolism > Energy metabolism

Cysteine biosynthesis, serine => cysteine (module M00021, complete in this genome):
1. L-Serine => O-Acetyl-L-serine. L-Serine + Acetyl-CoA <=> O-Acetyl-L-serine + CoA (R00586, EC 2.3.1.30). Catalysed by serine O-acetyltransferase: TL18_06340.
2. O-Acetyl-L-serine + Hydrogen sulfide => L-Cysteine. O-Acetyl-L-serine + Hydrogen sulfide <=> L-Cysteine + Acetate (R00897, EC 2.5.1.47). Catalysed by cysteine synthase: TL18_05020, TL18_06345.

Further reactions:
  L-Homoserine => O-Succinyl-L-homoserine. Succinyl-CoA + L-Homoserine <=> CoA + O-Succinyl-L-homoserine (R01777, EC 2.3.1.46). Catalysed by homoserine O-acetyltransferase/O-succinyltransferase: TL18_02355, TL18_05865.

Other genes on the map:
  TL18_07085: nitrate ABC transporter substrate-binding protein [K15553]
  TL18_06445: ABC transporter permease [K15554]
  TL18_06440: nitrate ABC transporter ATP-binding protein [K15555; EC 7.6.2.14]

Modules complete in this genome:
  Cysteine biosynthesis, serine => cysteine (M00021)
